Target: P2rx7
Organism: Rattus norvegicus (translated from human by orthology)
Identifier: A0A8I6B1A1

Regulation collected from pathway and interaction resources:
1. A6I3C7 activates P2rx7 [CellTalkDB, Cellinker, EMBRACE, Fantom5, InnateDB, STRING, iTALK, scConnect; PMID 30847383, 16493063, 15067080, 18765670]
2. Signalling regulators without a cited paper, each inhibits P2rx7: Entpd1 [Wang]
3. E2f4 regulates transcription of P2rx7 [HTRIdb; PMID 17531812]
4. Foxp3 regulates transcription of P2rx7 [HTRIdb; PMID 20554955]
5. Binding partners, no direction known: A0A0G2K8J9 [HuRI, IntAct; PMID 25416956, 32296183]; A0A8I5ZTU1 [HuRI, IntAct; PMID 25416956, 32296183]; Abl1 [DOMINO, SPIKE; PMID 17474147]; Actb [HPRD, SPIKE; PMID 11707406, 16189514]; Krt31 [HuRI, IntAct; PMID 25416956, 32296183]; Krt33a [HuRI, IntAct; PMID 25416956, 32296183]; Nck1 [DOMINO, SPIKE; PMID 17474147]